A KEGG organism pathway
Organism: Pimelobacter simplex (Prokaryotes > Bacteria > Actinomycetota > Pimelobacter)
Genes are placed on KEGG's reference pathway by orthology. The organism may not use every step.

[Reaction sequence 1]
1. D-Glucose 1-phosphate => dTDP-glucose. dTTP + D-Glucose 1-phosphate <=> Diphosphate + dTDP-glucose (R02328, EC 2.7.7.24). Catalysed by glucose-1-phosphate thymidylyltransferase: KR76_03305.
2. dTDP-glucose => dTDP-4-oxo-6-deoxy-D-glucose. dTDP-glucose <=> dTDP-4-oxo-6-deoxy-D-glucose + H2O (R06513, EC 4.2.1.46). Catalysed by dTDP-glucose 4,6-dehydratase: KR76_03300.
3. dTDP-4-oxo-6-deoxy-D-glucose <=> dTDP-4-dehydro-beta-L-rhamnose (R06514, EC 5.1.3.13). Catalysed by dTDP-4-dehydrorhamnose 3,5-epimerase/reductase: KR76_03295.
4. dTDP-4-dehydro-beta-L-rhamnose => dTDP-L-rhamnose. dTDP-L-rhamnose + NADP+ <=> dTDP-4-dehydro-beta-L-rhamnose + NADPH + H+ (R02777, EC 1.1.1.133). Catalysed by dTDP-4-dehydrorhamnose 3,5-epimerase/reductase: KR76_03295.

[Further reactions]
- D-Glucose 6-phosphate <=> 1D-myo-Inositol 3-phosphate (R07324, EC 5.5.1.4). Catalysed by myo-inositol-1-phosphate synthase: KR76_27545.
- D-Glucose => D-Glucose 6-phosphate. ATP + D-Glucose <=> ADP + D-Glucose 6-phosphate (R00299, EC 2.7.1.2). Catalysed by glucokinase: KR76_11095, KR76_11100.

This pathway is Streptomycin biosynthesis - Pimelobacter simplex.
KEGG pathway psim00521
Class: Metabolism > Biosynthesis of other secondary metabolites

[Modules complete in this genome]
- dTDP-L-Rha biosynthesis, Glc-1P => dTDP-L-Rha (M00793)
